Organism: Musa acuminata
Source: MapMan bin assignment (PLAZA 5.0)

Remodeling factor (1):
Ma03_g27290

Methyltransferase (2):
Ma04_g29050, Ma07_g00420

Regulatory cofactor (3):
Ma07_g24050 Ma05_g18370 Ma09_g01060

Chromomethylase (2):
Ma02_g23590, Ma03_g28680

ASI1-AIPP1-EDM2 silencing regulator complex (4):
Ma04_g11320, Ma06_g18750, Ma06_g21010, Ma10_g28360

BRAT1-BRP1 anti-silencing regulator complex (3):
Ma01_g07390, Ma10_g04070, Ma11_g08440

MapMan bin: Chromatin organisation > DNA methylation > RNA-independent DNA methylation
Identifier: 12.5.2
Parent bin: Chromatin organisation > DNA methylation
Child terms with annotated genes: Chromatin organisation > DNA methylation > RNA-independent DNA methylation > chromatin remodeling factor (DDM1) (1); Chromatin organisation > DNA methylation > RNA-independent DNA methylation > DNA methyltransferase (MET) (2); Chromatin organisation > DNA methylation > RNA-independent DNA methylation > regulatory cofactor (ORTH/VIM) (3); Chromatin organisation > DNA methylation > RNA-independent DNA methylation > DNA chromomethylase (CMT) (2); Chromatin organisation > DNA methylation > RNA-independent DNA methylation > ASI1-AIPP1-EDM2 chromatin silencing regulator complex (4); Chromatin organisation > DNA methylation > RNA-independent DNA methylation > BRAT1-BRP1 anti-silencing regulator complex (3)
